Transport, extracellular in Eubacterium coprostanoligenes ATCC 51222
Subsystem of EMBL GEMs Eubacterium coprostanoligenes ATCC 51222, a genome-scale metabolic model of Eubacterium coprostanoligenes ATCC 51222. It holds 28 reactions and 8 genes.
The model file names no subsystems; reactions are grouped by the subsystem or pathway that their identifiers have in BiGG, VMH, KEGG or MetaCyc, so a group may be only a fragment of its pathway.

1. Acetoacetate transport via proton symport
   Acetoacetate [extracellular space] + H+ [extracellular space] ⇌ Acetoacetate [cytosol] + H+ [cytosol]

2. Acetaldehyde reversible transport
   Acetaldehyde [extracellular space] ⇌ Acetaldehyde [cytosol]
   Genes: none (spontaneous)

3. N-acetylneuraminate proton symport
   N-Acetylneuraminate [extracellular space] + H+ [extracellular space] → N-Acetylneuraminate [cytosol] + H+ [cytosol]

4. Acetate reversible transport via proton symport
   Acetate [extracellular space] + H+ [extracellular space] ⇌ Acetate [cytosol] + H+ [cytosol]

5. Alanine-Sodium symporter
   L-Alanine [extracellular space] + Sodium [extracellular space] → L-Alanine [cytosol] + Sodium [cytosol]
   Genes: WP_078768185.1

6. Benzoate transport (diffusion)
   Benzoate [extracellular space] ⇌ Benzoate [cytosol]
   Genes: none (spontaneous)

7. Lysine/Cadaverine antiporter
   1,5-Diaminopentane [cytosol] + H+ [extracellular space] + L-Lysine [extracellular space] → H+ [cytosol] + L-Lysine [cytosol] + 1,5-Diaminopentane [extracellular space]

8. CO2 transporter via diffusion
   CO2 [extracellular space] ⇌ CO2 [cytosol]
   Genes: none (spontaneous)

9. D lactate transport via proton symport
   H+ [extracellular space] + D-Lactate [extracellular space] ⇌ H+ [cytosol] + D-Lactate [cytosol]

10. Ethanolamine transport via diffusion  extracellular
   Ethanolamine [extracellular space] ⇌ Ethanolamine [cytosol]

11. L-fucose transport via proton symport
   L-Fucose [extracellular space] + H+ [extracellular space] ⇌ L-Fucose [cytosol] + H+ [cytosol]

12. Glycolate transport via proton symport, reversible
   Glycolate [extracellular space] + H+ [extracellular space] ⇌ Glycolate [cytosol] + H+ [cytosol]

13. Guanosine transport in via proton symport
   Guanosine [extracellular space] + H+ [extracellular space] → Guanosine [cytosol] + H+ [cytosol]

14. H2O transport via diffusion
   H2O [extracellular space] ⇌ H2O [cytosol]
   Genes: none (spontaneous)

15. H2St
   Hydrogen sulfide [extracellular space] ⇌ Hydrogen sulfide [cytosol]
   Genes: none (spontaneous)

16. HCO3 NAt
   Sodium [extracellular space] + Bicarbonate [extracellular space] ⇌ Bicarbonate [cytosol] + Sodium [cytosol]

17. Potassium reversible transport  via proton symport
   H+ [extracellular space] + Potassium [extracellular space] → H+ [cytosol] + Potassium [cytosol]
   Genes: WP_078768135.1 or WP_078768147.1 or (WP_078768147.1 and WP_078768148.1)

18. Lactose transport via proton symport
   H+ [extracellular space] + Lactose [extracellular space] ⇌ H+ [cytosol] + Lactose [cytosol]

19. Melibiose transport in via symport
   H+ [extracellular space] + Melibiose [extracellular space] → H+ [cytosol] + Melibiose [cytosol]
   Genes: WP_078767971.1

20. Nicotinic acid transport
   Nicotinate [extracellular space] → Nicotinate [cytosol]

21. Ammonia reversible transport
   Ammonium [extracellular space] ⇌ Ammonium [cytosol]
   Genes: WP_078767568.1 (can also be spontaneous)

22. NMN transport via NMN glycohydrolase, EC 3.2.2.14
   H2O [cytosol] + NMN [extracellular space] → H+ [cytosol] + Nicotinamide [cytosol] + Alpha-D-Ribose 5-phosphate [cytosol]

23. O2 transport  diffusion
   O2 [extracellular space] ⇌ O2 [cytosol]
   Genes: none (spontaneous)

24. L proline reversible transport via proton symport
   H+ [extracellular space] + L-Proline [extracellular space] ⇌ H+ [cytosol] + L-Proline [cytosol]
   Genes: WP_078767632.1

25. Na+/Proline-L symporter
   Sodium [extracellular space] + L-Proline [extracellular space] → Sodium [cytosol] + L-Proline [cytosol]
   Genes: WP_078767632.1

26. Putrescine/ornithine antiporter
   Ornithine [cytosol] + Putrescine [extracellular space] ⇌ Putrescine [cytosol] + Ornithine [extracellular space]

27. Uracil transport via facilated diffusion
   Uracil [extracellular space] ⇌ Uracil [cytosol]
   Genes: WP_078768153.1

28. Xanthine reversible transport
   Xanthine [extracellular space] ⇌ Xanthine [cytosol]

Genes: WP_078768185.1, WP_078768135.1, WP_078768147.1, WP_078768148.1, WP_078767971.1, WP_078767568.1, WP_078767632.1, WP_078768153.1